Organism: Glycine max
Source: MapMan bin assignment (MapMan store resource 533)

Genes assigned to this bin (3):
- glyma.02g123300
- LOC100783193 (geranylgeranyl transferase type-2 subunit alpha 1)
- LOC100807900 (geranylgeranyl transferase type-2 subunit alpha 1)

MapMan bin: Vesicle trafficking > multi-pathway trafficking regulation > vesicle tethering > RAB-GTPase membrane association > RAB-GTPase geranylgeranyltransferase (RGT) complex > subunit alpha
Identifier: 22.5.2.4.1.1
Parent bin: Vesicle trafficking > multi-pathway trafficking regulation > vesicle tethering > RAB-GTPase membrane association > RAB-GTPase geranylgeranyltransferase (RGT) complex
